Oxidative phosphorylation in Micrococcus endophyticus

Class: Energy metabolism. Proteins placed by automatic annotation (unreviewed entries).

Member: cytochrome-c oxidase (EC 7.1.1.9). Genes: HDA33_000648 (A0A4Y8ZJW9)
  4 Fe(II)-[cytochrome c] + O2 + 8 H(+)(in) = 4 Fe(III)-[cytochrome c] + 2 H2O + 4 H(+)(out) [RHEA:11436]
